# RNA degradation - Lonchura striata (white-rumped munia)
KEGG pathway lsr03018
Organism: Lonchura striata (white-rumped munia) (Eukaryotes > Animals > Birds > Passeriformes)
The steps and any description are KEGG's general ones. This genome's genes are matched to them by orthology.
Class: Genetic Information Processing > Folding, sorting and degradation

## Interactions and regulation (reference wiring, genes placed by orthology)
Key: -> activation, -| inhibition, => induced expression, =| repressed expression, --- binding, -+- dissociation, ..> indirect effect, -/- lost interaction, ... state change.
PAN2 --- PAN3
PABPC1L/PABPC1/PABPC4 --- BTG1 group (BTG1, BTG2, BTG4, TOB2, TOB1, 110469940 [TOB])
PABPC1L/PABPC1/PABPC4 -> PAN3 (binding/association)
PABPC1L/PABPC1/PABPC4 -> CNOT7/CNOT8

## Genes
DCPS (110468147): m7GpppX diphosphatase [K12584; EC 3.6.1.59]
EXOSC1 (110473593): exosome complex component CSL4 isoform X1 [K07573]
EXOSC2 (110482223): exosome complex component RRP4 [K03679]
EXOSC3 (110468606): exosome complex component RRP40 [K03681]
EXOSC8 (110476726): exosome complex component RRP43 [K12586]
EXOSC6 (110476259): exosome complex component MTR3 [K12587]
EXOSC7 (110475949): exosome complex component RRP42 [K12589]
EXOSC4 (110483615): exosome complex component RRP41 [K11600]
EXOSC5 (110482524): exosome complex component RRP46 [K12590]
EXOSC9 (110484349): exosome complex component RRP45 isoform X1 [K03678]
DIS3 (110480235): exosome complex exonuclease RRP44 [K12585; EC 3.1.13.-]
EXOSC10 (110474446): exosome complex component 10 [K12591; EC 3.1.13.-]
C1D (110484906): nuclear nucleic acid-binding protein C1D [K12592]
MPHOSPH6 (110476357): M-phase phosphoprotein 6 [K12593]
DIS3L (110482974): DIS3-like exonuclease 1 [K18681; EC 3.1.13.-]
TENT4B (110473535): terminal nucleotidyltransferase 4B [K03514; EC 2.7.7.19]
TENT4A (110479533): terminal nucleotidyltransferase 4A isoform X1 [K03514; EC 2.7.7.19]
ZCCHC7 (110482522): zinc finger CCHC domain-containing protein 7 [K12597]
MTREX (110472551): exosome RNA helicase MTR4 [K12598; EC 5.6.2.6]
SKIC3 (110476515): superkiller complex protein 3 isoform X1 [K12600]
SKIC8 (110479445): superkiller complex protein 8 [K12602]
110479828: WD repeat-containing protein 61 [K12602]
CNOT6L (110471194): CCR4-NOT transcription complex subunit 6-like [K12603; EC 3.1.13.4]
CNOT6 (110482773): CCR4-NOT transcription complex subunit 6 isoform X1 [K12603; EC 3.1.13.4]
CNOT1 (110476282): CCR4-NOT transcription complex subunit 1 isoform X1 [K12604]
CNOT2 (110469824): CCR4-NOT transcription complex subunit 2 isoform X1 [K12605]
110482491: CCR4-NOT transcription complex subunit 3 [K12580]
CNOT3 (110483617): CCR4-NOT transcription complex subunit 3 [K12580]
CNOT4 (110483187): CCR4-NOT transcription complex subunit 4 isoform X1 [K10643; EC 2.3.2.27]
CNOT7 (110473164): CCR4-NOT transcription complex subunit 7 [K12581]
CNOT8 (110482702): CCR4-NOT transcription complex subunit 8 [K12581]
CNOT9 (110468343): CCR4-NOT transcription complex subunit 9 isoform X1 [K12606]
CNOT10 (110468210): CCR4-NOT transcription complex subunit 10 isoform X1 [K12607]
DHX36 (110476123): ATP-dependent DNA/RNA helicase DHX36 [K14442; EC 5.6.2.6]
PARN (110474528): poly(A)-specific ribonuclease PARN [K01148; EC 3.1.13.4]
PNLDC1 (110476045): poly(A)-specific ribonuclease PNLDC1 isoform X2 [K01148; EC 3.1.13.4]
BTG1 (110469360): protein BTG1 [K14443]
110469940: protein BTG1 [K14443]
BTG2 (110474980): protein BTG2 [K14443]
BTG4 (110475952): protein BTG4 [K14443]
TOB2 (110483100): protein Tob2 [K14443]
TOB1 (110484452): protein Tob1 [K14443]
PABPC1L (110469299): polyadenylate-binding protein 1-like [K13126]
PABPC1 (110470075): polyadenylate-binding protein 1 [K13126]
PABPC4 (110475339): polyadenylate-binding protein 4 [K13126]
PAN2 (110477075): PAN2-PAN3 deadenylation complex catalytic subunit PAN2 [K12571; EC 3.1.13.4]
PAN3 (110476761): PAN2-PAN3 deadenylation complex subunit PAN3 [K12572]
DCP1A (110471992): mRNA-decapping enzyme 1A isoform X1 [K12610; EC 3.-.-.-]
DCP1B (110472926): mRNA-decapping enzyme 1B isoform X1 [K12611; EC 3.-.-.-]
DCP2 (110467605): m7GpppN-mRNA hydrolase isoform X1 [K12613; EC 3.6.1.62]
DDX6 (110470435): probable ATP-dependent RNA helicase DDX6 [K12614; EC 5.6.2.7]
EDC3 (110479735): enhancer of mRNA-decapping protein 3 [K12615]
EDC4 (110476303): enhancer of mRNA-decapping protein 4 [K12616]
PATL1 (110484940): protein PAT1 homolog 1 isoform X1 [K12617]
XRN1 (110473939): 5'-3' exoribonuclease 1 isoform X1 [K12618; EC 3.1.13.-]
XRN2 (110474346): 5'-3' exoribonuclease 2 [K12619; EC 3.1.13.-]
LSM1 (110473372): U6 snRNA-associated Sm-like protein LSm1 isoform X1 [K12620]
LSM3 (110471382): U6 snRNA-associated Sm-like protein LSm3 [K12622]
LSM4 (110478478): U6 snRNA-associated Sm-like protein LSm4 [K12623]
LSM5 (110479134): U6 snRNA-associated Sm-like protein LSm5 [K12624]
LSM6 (110480900): U6 snRNA-associated Sm-like protein LSm6 [K12625]
LSM7 (110469489): U6 snRNA-associated Sm-like protein LSm7 [K12626]
LSM8 (110483506): LSM8 homolog, U6 small nuclear RNA associated [K12627]
ENO1 (110474399): alpha-enolase [K01689; EC 4.2.1.11]
ENO2 (110480845): gamma-enolase [K01689; EC 4.2.1.11]
PNPT1 (110469101): polyribonucleotide nucleotidyltransferase 1, mitochondrial [K00962; EC 2.7.7.8]
PFKP (110469760): ATP-dependent 6-phosphofructokinase, platelet type isoform X1 [K00850; EC 2.7.1.11]
PFKL (110476465): ATP-dependent 6-phosphofructokinase, liver type [K00850; EC 2.7.1.11]
PFKM (110480527): ATP-dependent 6-phosphofructokinase, muscle type [K00850; EC 2.7.1.11]
HSPA9 (110478310): stress-70 protein, mitochondrial [K04043]
HSPD1 (110484620): 60 kDa heat shock protein, mitochondrial [K04077; EC 5.6.1.7]
